Organism: Brassica napus
Source: MapMan bin assignment (PLAZA 5.0)

Cyclin component (6):
A06p37400, C09p05840, C02p58190, A02p38680, A09p05360, C07p40950

Component (8):
A08p30590, C06p40130, C08p18320, A07p39550, A07p33580, A09p60120, C08p43560, C06p47790

Scaffolding component TFB3 (4):
C07p58230, C03p88490, A03p60360, A08p19060

MapMan bin: RNA biosynthesis > RNA polymerase II-dependent transcription > transcription initiation > TFIIh basal transcription factor complex > CAK kinase module
Identifier: 15.3.3.5.2
Parent bin: RNA biosynthesis > RNA polymerase II-dependent transcription > transcription initiation > TFIIh basal transcription factor complex
Child terms with annotated genes: RNA biosynthesis > RNA polymerase II-dependent transcription > transcription initiation > TFIIh basal transcription factor complex > CAK kinase module > cyclin component (6); RNA biosynthesis > RNA polymerase II-dependent transcription > transcription initiation > TFIIh basal transcription factor complex > CAK kinase module > cyclin-dependent kinase component (8); RNA biosynthesis > RNA polymerase II-dependent transcription > transcription initiation > TFIIh basal transcription factor complex > CAK kinase module > scaffolding component TFB3 (4)
